Organism: Lotus japonicus
Source: MapMan bin assignment (MapMan store resource 543)

Rad54-like group (2):
lotjagi2g1v0461900, lotjagi5g1v0210000_lc

SSO1653-like group (6):
lotjagi1g1v0131200, lotjagi3g1v0111300, lotjagi3g1v0452700, lotjagi3g1v0555700, lotjagi4g1v0411000, lotjagi5g1v0157200

Rad5/16-like group (7):
lotjagi3g1v0172500, lotjagi4g1v0052100, lotjagi1g1v0660800, lotjagi3g1v0467700, lotjagi5g1v0354400, lotjagi6g1v0336200, lotjagi3g1v0469700

SMARCAL1-like group (2):
lotjagi1g1v0191200, lotjagi4g1v0316600

Factor (1):
lotjagi3g1v0174700

MapMan bin: Chromatin organisation > nucleosome remodeling > other chromatin remodeling activities
Identifier: 12.4.8
Parent bin: Chromatin organisation > nucleosome remodeling
Child terms with annotated genes: Chromatin organisation > nucleosome remodeling > other chromatin remodeling activities > Rad54-like group (2); Chromatin organisation > nucleosome remodeling > other chromatin remodeling activities > SSO1653-like group (6); Chromatin organisation > nucleosome remodeling > other chromatin remodeling activities > Rad5/16-like group (7); Chromatin organisation > nucleosome remodeling > other chromatin remodeling activities > SMARCAL1-like group (2); Chromatin organisation > nucleosome remodeling > other chromatin remodeling activities > chromatin remodeling factor (CYP71) (1)
